# Photosynthesis > photophosphorylation > cytochrome b6/f complex > component PetM/VII

Organism: Davidia involucrata
Source: MapMan bin assignment (PLAZA 5.0)

Genes assigned to this bin (1):
- Dinv36015

Identifier: 1.1.2.7
Parent bin: Photosynthesis > photophosphorylation > cytochrome b6/f complex
